CTP biosynthesis via de novo pathway in Martelella lutilitoris

Class: Pyrimidine metabolism. Proteins placed by automatic annotation (unreviewed entries).

Sub-pathway: UDP from UMP (UMPK route)
Step 1 of 1: UMP kinase (EC 2.7.4.22). Genes: pyrH (FF124_16915, A0A5C4JMV9)
  UMP + ATP = UDP + ADP [RHEA:24400]

Sub-pathway: CTP from UDP
Step 2 of 2: CTP synthase (glutamine hydrolyzing) (EC 6.3.4.2). Genes: pyrG (FF124_15490, A0A5C4JNS4)
  UTP + L-glutamine + ATP + H2O = CTP + L-glutamate + ADP + phosphate + 2 H(+) [RHEA:26426]
  UTP + NH4(+) + ATP = CTP + ADP + phosphate + 2 H(+) [RHEA:16597]
  L-glutamine + H2O = L-glutamate + NH4(+) [RHEA:15889]
